Carbohydrate-active enzymes of one genome, by CAZy family (locus or protein name [GenBank protein]).
Glycoside Hydrolases (GH) in 14 proteins; GlycosylTransferases (GT) in 47 proteins; Carbohydrate Esterases (CE) in 1 proteins; Carbohydrate-Binding Modules (CBM) in 6 proteins

GH3
  MAL05_11080 [UOG43233.1]
GH5
  MAL05_18490 [UOG43358.1]
GH13
  MAL05_11240 [UOG40462.1]
GH18
  MAL05_02625 [UOG42015.1]
  MAL05_08830 [UOG43107.1]
GH23
  MAL05_18835 [UOG43421.1]
  MAL05_03295 [UOG42125.1]
GH31
  MAL05_12160 [UOG40627.1]
GH36
  MAL05_12030 [UOG40605.1]
GH42
  MAL05_00160 [UOG41581.1]
GH102
  MAL05_01475 [UOG41823.1]
GH171
  MAL05_02670 [UOG42023.1]
  MAL05_09655 [UOG40191.1]
GHnc
  MAL05_17195 [UOG41496.1]
GT2
  MAL05_14415 [UOG41022.1]
  MAL05_07110 [UOG42798.1]
  MAL05_14505 [UOG41039.1]
  MAL05_09770 [UOG40209.1]
  MAL05_12650 [UOG40709.1]
  MAL05_07235 [UOG42821.1]
  MAL05_07195 [UOG42813.1]
  MAL05_15075 [UOG41127.1]
  MAL05_12260 [UOG40646.1]
  MAL05_07200 [UOG42814.1]
  MAL05_07230 [UOG42820.1]
  MAL05_09845 [UOG40224.1]
  MAL05_09360 [UOG40139.1]
  MAL05_07240 [UOG42822.1]
GT2+GT2
  MAL05_07205 [UOG42815.1]
GT4
  MAL05_08400 [UOG43028.1]
  MAL05_01000 [UOG41734.1]
  MAL05_17835 [UOG43505.1]
  MAL05_00990 [UOG41732.1]
  MAL05_08995 [UOG40074.1]
  MAL05_15310 [UOG41166.1]
  MAL05_00995 [UOG41733.1]
  MAL05_02305 [UOG41961.1]
  MAL05_17095 [UOG41477.1]
  MAL05_07150 [UOG42804.1]
GT9
  MAL05_08990 [UOG40073.1]
  MAL05_06190 [UOG42637.1]
GT19
  MAL05_04650 (LpxB) [UOG42361.1]
GT26
  MAL05_09790 [UOG40213.1]
GT28
  MAL05_09555 [UOG40175.1]
GT30
  MAL05_06520 [UOG42691.1]
GT51
  MAL05_15600 [UOG41217.1]
  MAL05_04440 [UOG42327.1]
  MAL05_05180 [UOG42451.1]
  MAL05_04055 [UOG42258.1]
  MAL05_02505 [UOG41998.1]
  MAL05_08915 (PbpC) [UOG40062.1]
GT89
  MAL05_17935 [UOG43522.1]
  MAL05_09830 [UOG40221.1]
GT119
  MAL05_11580 (RodA) [UOG40526.1]
  MAL05_09560 [UOG43214.1]
GT121
  MAL05_09000 [UOG43207.1]
  MAL05_09365 [UOG40140.1]
GTnc
  MAL05_07005 [UOG42779.1]
  MAL05_07180 [UOG42810.1]
  MAL05_17840 [UOG43506.1]
  MAL05_07095 [UOG42795.1]
CE11
  MAL05_08430 (LpxC) [UOG43033.1]
CBM50
  MAL05_12760 [UOG40728.1]
  MAL05_16910 [UOG41443.1]
  MAL05_01325 [UOG41795.1]
  MAL05_08115 [UOG42973.1]
CBM50+CBM50
  MAL05_04430 [UOG42325.1]
CBMnc
  MAL05_07785 [UOG42911.1]

This is Leptospira noguchii IP1705032.